Organism: Haloplanus salinarum. Proteins placed by automatic annotation (unreviewed entries).

Sub-pathway: dUMP from dCTP
Step 1 of 1: dCTP deaminase (dUMP-forming) (EC 3.5.4.30). Genes: dcd (EI982_09255, A0A6B9F6B8)
  dCTP + 2 H2O = dUMP + NH4(+) + diphosphate [RHEA:19205]

Pathway: dUMP biosynthesis (pyrimidine metabolism) in Haloplanus salinarum.
